# Sulfur metabolism - Phreatobacter stygius
KEGG pathway pstg00920
Organism: Phreatobacter stygius (Prokaryotes > Bacteria > Alphaproteobacteria > Phreatobacter)
The steps and any description are KEGG's general ones. This genome's genes are matched to them by orthology.
Class: Metabolism > Energy metabolism

Sulfur is an essential element for life and the metabolism of organic sulfur compounds plays an important role in the global sulfur cycle. Sulfur occurs in various oxidation states ranging from +6 in sulfate to -2 in sulfide (H2S). Sulfate reduction can occur in both an energy consuming assimilatory pathway and an energy producing dissimilatory pathway. The assimilatory pathway, which is found in a wide range of organisms, produces reduced sulfur compounds for the biosynthesis of S-containing amino acids and does not lead to direct excretion of sulfide. In the dissimilatory pathway, which is restricted to obligatory anaerobic bacterial and archaeal lineages, sulfate (or sulfur) is the terminal electron acceptor of the respiratory chain producing large quantities of inorganic sulfide. Both pathways start from the activation of sulfate by reaction with ATP to form adenylyl sulfate (APS). In the assimilatory pathway APS is converted to 3'-phosphoadenylyl sulfate (PAPS) and then reduced to sulfite, and sulfite is further reduced to sulfide by the assimilatory sulfite reductase. In the dissimilatory pathway APS is directly reduced to sulfite, and sulfite is further reduced to sulfide by the dissimilatory sulfite reductase. The capacity for oxidation of sulfur is quite widespread among bacteria and archaea, comprising phototrophs and chemolithoautotrophs. The SOX (sulfur-oxidation) system is a well-known sulfur oxidation pathway and is found in both photosynthetic and non-photosynthetic sulfur-oxidizing bacteria. Green sulfur bacteria and purple sulfur bacteria carry out anoxygenic photosynthesis with reduced sulfur compounds such as sulfide and elemental sulfur, as well as thiosulfate (in some species with the SOX system), as the electron donor for photoautotrophic growth. In some chemolithoautotrophic sulfur oxidizers (such as Thiobacillus denitrificans), it has been suggested that dissimilatory sulfur reduction enzymes operate in the reverse direction, forming a sulfur oxidation pathway from sulfite to APS and then to sulfate.

## Assimilatory sulfate reduction, sulfate => H2S (module M00176, complete in this genome)
(1) Sulfate <=> Adenylyl sulfate. ATP + Sulfate <=> Diphosphate + Adenylyl sulfate (R00529, EC 2.7.7.4). Catalysed by bifunctional enzyme CysN/CysC: cysN (E8M01_12780); sulfate adenylyltransferase subunit 2: cysD (E8M01_12775).
(2) Adenylyl sulfate => 3'-Phosphoadenylyl sulfate. ATP + Adenylyl sulfate <=> ADP + 3'-Phosphoadenylyl sulfate (R00509, EC 2.7.1.25). Catalysed by bifunctional enzyme CysN/CysC: cysN.
(3) 3'-Phosphoadenylyl sulfate => Sulfite. Thioredoxin + 3'-Phosphoadenylyl sulfate <=> Thioredoxin disulfide + Sulfite + Adenosine 3',5'-bisphosphate (R02021, EC 1.8.4.8). Catalysed by phosphoadenosine phosphosulfate reductase: E8M01_12765.
(4) Sulfite <=> Hydrogen sulfide. Hydrogen sulfide + 3 NADP+ + 3 H2O <=> Sulfite + 3 NADPH + 3 H+ (R00858, EC 1.8.1.2). Catalysed by sulfite reductase (NADPH) flavoprotein alpha-component: E8M01_30645; sulfite reductase (NADPH) hemoprotein beta-component: E8M01_12760.

## Cysteine biosynthesis, serine => cysteine (module M00021, complete in this genome)
(1) L-Serine => O-Acetyl-L-serine. L-Serine + Acetyl-CoA <=> O-Acetyl-L-serine + CoA (R00586, EC 2.3.1.30). Catalysed by serine O-acetyltransferase: cysE (E8M01_00265), cysE (E8M01_12680).
(2) O-Acetyl-L-serine + Hydrogen sulfide => L-Cysteine. O-Acetyl-L-serine + Hydrogen sulfide <=> L-Cysteine + Acetate (R00897, EC 2.5.1.47). Catalysed by cysteine synthase: cysK (E8M01_04145), E8M01_29535, E8M01_34095.

## Dimethylsulfoniopropionate (DMSP) degradation, demethylation pathway, DMSP => methanethiol (module M00990, partly present)
(1) S,S-Dimethyl-beta-propiothetin => 3-(Methylthio)propanoate. Reaction R10333. No gene is listed for this step.
(2) 3-(Methylthio)propanoate => 3-(Methylthio)propanoyl-CoA. ATP + 3-(Methylthio)propanoate + CoA <=> AMP + Diphosphate + 3-(Methylthio)propanoyl-CoA (R10820, EC 6.2.1.44). Catalysed by 3-(methylthio)propionyl---CoA ligase: E8M01_04160, E8M01_15345, E8M01_19600, E8M01_31425.
(3) 3-(Methylthio)propanoyl-CoA => 3-(Methylthio)acryloyl-CoA. 3-(Methylthio)propanoyl-CoA + Acceptor <=> 3-(Methylthio)acryloyl-CoA + Reduced acceptor (R11130, EC 1.3.99.41). Catalysed by 3-(methylsulfanyl)propanoyl-CoA dehydrogenase: E8M01_15080, E8M01_19275.
(4) 3-(Methylthio)acryloyl-CoA => Methanethiol + Acetaldehyde. 3-(Methylthio)acryloyl-CoA + 2 H2O <=> Acetaldehyde + Methanethiol + CoA + CO2 (R10936, EC 4.2.1.155). Catalysed by (methylthio)acryloyl-CoA hydratase: E8M01_13635.

## Further reactions
  Thiosulfate => Sulfate. Thiosulfate + 5 H2O + 8 Ferricytochrome c <=> 2 Sulfate + 8 Ferrocytochrome c + 10 H+ (R10151). Catalysed by L-cysteine S-thiosulfotransferase: soxA (E8M01_07740), soxA (E8M01_30445); L-cysteine S-thiosulfotransferase: soxX (E8M01_07755), soxX (E8M01_30450); S-sulfosulfanyl-L-cysteine sulfohydrolase: soxB (E8M01_30430); sulfane dehydrogenase subunit SoxC: soxC (E8M01_30425); sulfur-oxidizing protein SoxZ: soxZ (E8M01_07745), soxZ (E8M01_30435); S-disulfanyl-L-cysteine oxidoreductase SoxD: E8M01_30420.
  Hydrogen sulfide => Sulfur. Hydrogen sulfide + 2 Ferricytochrome c <=> Sulfur + 2 Ferrocytochrome c + 2 H+ (R09499, EC 1.8.2.3). Catalysed by sulfide dehydrogenase [flavocytochrome c] flavoprotein chain: E8M01_07760, E8M01_30405.
  3'-Phosphoadenylyl sulfate => Adenylyl sulfate. 3'-Phosphoadenylyl sulfate + H2O <=> Adenylyl sulfate + Orthophosphate (R00508, EC 3.1.3.7). Catalysed by 3'(2'), 5'-bisphosphate nucleotidase: E8M01_17095.
  O-Succinyl-L-homoserine + Hydrogen sulfide => Succinate + L-Homocysteine. O-Succinyl-L-homoserine + Hydrogen sulfide <=> L-Homocysteine + Succinate (R01288, EC 2.5.1.48). Catalysed by cystathionine gamma-synthase: E8M01_09825.
  S-Sulfanylglutathione => Sulfite. S-Sulfanylglutathione + Oxygen + H2O <=> Glutathione + Sulfite (R08678, EC 1.13.11.18). Catalysed by sulfur dioxygenase: E8M01_16615.
  Methanethiol => Hydrogen sulfide. Methanethiol + Oxygen + H2O <=> Hydrogen sulfide + Formaldehyde + Hydrogen peroxide (R01851, EC 1.8.3.4). Catalysed by methanethiol oxidase: E8M01_28180.
  Thiosulfate => Sulfite. Thiosulfate + Cyanide ion <=> Sulfite + Thiocyanate (R01931, EC 2.8.1.1). Catalysed by thiosulfate/3-mercaptopyruvate sulfurtransferase: E8M01_24515, sseA (E8M01_34105).
  L-Homoserine => O-Succinyl-L-homoserine. Succinyl-CoA + L-Homoserine <=> CoA + O-Succinyl-L-homoserine (R01777, EC 2.3.1.46). Catalysed by homoserine O-acetyltransferase/O-succinyltransferase: E8M01_12075, E8M01_30765; homoserine O-succinyltransferase/O-acetyltransferase: E8M01_07515.
  Alkanesulfonate => Sulfite. Alkanesulfonate + Reduced FMN + Oxygen <=> Aldehyde + FMN + Sulfite + H2O (R07210, EC 1.14.14.5). Catalysed by FMN reductase: E8M01_09270, E8M01_23095, ssuE (E8M01_32180); alkanesulfonate monooxygenase: E8M01_04520, ssuD (E8M01_12695).
  Methanesulfonic acid => Sulfite. Methanesulfonic acid + Reduced FMN + Oxygen <=> FMN + Sulfite + H2O + Formaldehyde (R10206, EC 1.14.14.34, 1.14.14.5). Catalysed by FMN reductase: E8M01_09270, E8M01_23095, ssuE; alkanesulfonate monooxygenase: E8M01_04520, ssuD.

## Other genes on the map
  E8M01_12745: sulfate/molybdate ABC transporter ATP-binding protein [K02045; EC 7.3.2.3]
  cysT (E8M01_12735): sulfate ABC transporter permease subunit CysT [K02046]
  cysW (E8M01_12740): sulfate ABC transporter permease subunit CysW [K02047]
  E8M01_00095: ABC transporter substrate-binding protein [K15553]
  E8M01_04525: ABC transporter substrate-binding protein [K15553]
  E8M01_04550: ABC transporter substrate-binding protein [K15553]
  E8M01_06150: ABC transporter substrate-binding protein [K15553]
  E8M01_06165: ABC transporter substrate-binding protein [K15553]
  E8M01_06175: ABC transporter substrate-binding protein [K15553]
  E8M01_12690: sulfonate ABC transporter substrate-binding protein [K15553]
  E8M01_00090: ABC transporter permease [K15554]
  E8M01_04555: ABC transporter permease subunit [K15554]
  E8M01_06155: ABC transporter permease subunit [K15554]
  E8M01_12700: ABC transporter permease subunit [K15554]
  E8M01_17730: ABC transporter permease [K15554]
  E8M01_00085: ABC transporter ATP-binding protein [K15555; EC 7.6.2.14]
  E8M01_04560: ABC transporter ATP-binding protein [K15555; EC 7.6.2.14]
  E8M01_06160: ABC transporter ATP-binding protein [K15555; EC 7.6.2.14]
  E8M01_12705: ATP-binding cassette domain-containing protein [K15555; EC 7.6.2.14]
  E8M01_17725: ABC transporter ATP-binding protein [K15555; EC 7.6.2.14]
  E8M01_12730: sulfate ABC transporter substrate-binding protein [K23163]

## Modules complete in this genome
  Cysteine biosynthesis, serine => cysteine (M00021)
  Assimilatory sulfate reduction, sulfate => H2S (M00176)
  Sulfur oxidation, SOX system, thiosulfate => sulfate (M00595)
